Organism: Miscanthus sinensis
Source: MapMan bin assignment (PLAZA 5.0)

Genes assigned to this bin (2):
- Misin03G063300
- MisinT305000

MapMan bin: Protein biosynthesis > organelle machinery > mitochondrial ribosome > large ribosomal subunit proteome > component mtRPL22
Identifier: 17.7.1.1.21
Parent bin: Protein biosynthesis > organelle machinery > mitochondrial ribosome > large ribosomal subunit proteome
